Arginine and proline metabolism - Polymorphum gilvum
KEGG pathway pgv00330
Organism: Polymorphum gilvum (Prokaryotes > Bacteria > Alphaproteobacteria > Polymorphum)
The steps and any description are KEGG's general ones. This genome's genes are matched to them by orthology.
Class: Metabolism > Amino acid metabolism

Proline biosynthesis, glutamate => proline (module M00015, complete in this genome)
1) L-Glutamate => L-Glutamyl 5-phosphate. ATP + L-Glutamate <=> ADP + L-Glutamyl 5-phosphate (R00239, EC 2.7.2.11). Catalysed by glutamate 5-kinase: SL003B_4149.
2) L-Glutamyl 5-phosphate => L-Glutamate 5-semialdehyde. L-Glutamate 5-semialdehyde + Orthophosphate + NADP+ <=> L-Glutamyl 5-phosphate + NADPH + H+ (R03313, EC 1.2.1.41). Catalysed by glutamate-5-semialdehyde dehydrogenase: proA (SL003B_4150).
3) L-Glutamate 5-semialdehyde <=> (S)-1-Pyrroline-5-carboxylate. L-Glutamate 5-semialdehyde <=> (S)-1-Pyrroline-5-carboxylate + H2O (R03314). Non-enzymatic.
4) (S)-1-Pyrroline-5-carboxylate <=> L-Proline. L-Proline + NADP+ <=> (S)-1-Pyrroline-5-carboxylate + NADPH + H+ (R01251, EC 1.5.1.2). Catalysed by pyrroline-5-carboxylate reductase: proC (SL003B_1199).

Proline degradation, proline => glutamate (module M00970, complete in this genome)
1) L-Proline => (S)-1-Pyrroline-5-carboxylate. L-Proline + Quinone <=> (S)-1-Pyrroline-5-carboxylate + Hydroquinone (R01253, EC 1.5.5.2). Catalysed by RHH-type transcriptional regulator, proline utilization regulon repressor / proline dehydrogenase / delta 1-pyrroline-5-carboxylate dehydrogenase: SL003B_3701.
2) (S)-1-Pyrroline-5-carboxylate <=> L-Glutamate 5-semialdehyde. L-Glutamate 5-semialdehyde <=> (S)-1-Pyrroline-5-carboxylate + H2O (R03314). Non-enzymatic.
3) L-Glutamate 5-semialdehyde => L-Glutamate. L-Glutamate 5-semialdehyde + NADP+ + H2O <=> L-Glutamate + NADPH + H+ (R13148, EC 1.2.1.88). Catalysed by RHH-type transcriptional regulator, proline utilization regulon repressor / proline dehydrogenase / delta 1-pyrroline-5-carboxylate dehydrogenase: SL003B_3701.

Polyamine biosynthesis, arginine => agmatine => putrescine => spermidine (module M00133, partly present)
1) L-Arginine => Agmatine. Reaction R00566. No gene is listed for this step.
2) Agmatine => Putrescine. Agmatine + H2O <=> Putrescine + Urea (R01157, EC 3.5.3.11). Catalysed by agmatinase: SL003B_2664.
3) New starting compound: S-Adenosyl-L-methionine => S-Adenosylmethioninamine. S-Adenosyl-L-methionine + H+ <=> S-Adenosylmethioninamine + CO2 (R00178, EC 4.1.1.50). Catalysed by S-adenosylmethionine decarboxylase: SL003B_1271.
4) S-Adenosylmethioninamine + Putrescine => Spermidine. S-Adenosylmethioninamine + Putrescine <=> 5'-Methylthioadenosine + Spermidine (R01920, EC 2.5.1.16). Catalysed by spermidine synthase: SL003B_1270.

Further reactions
N4-Acetylaminobutanal => 4-Acetamidobutanoate. N4-Acetylaminobutanal + NAD+ + H2O <=> 4-Acetamidobutanoate + NADH + H+ (R05050, EC 1.2.1.3). Catalysed by aldehyde dehydrogenase (NAD+): SL003B_3527.
gamma-L-Glutamylputrescine => gamma-Glutamyl-gamma-aminobutyraldehyde. gamma-L-Glutamylputrescine + H2O + Oxygen <=> gamma-Glutamyl-gamma-aminobutyraldehyde + Ammonia + Hydrogen peroxide (R07415, EC 1.4.3.-). Catalysed by gamma-glutamylputrescine oxidase: SL003B_1289, SL003B_1515.
(S)-1-Pyrroline-5-carboxylate <=> L-Proline. L-Proline + NAD+ <=> (S)-1-Pyrroline-5-carboxylate + NADH + H+ (R01248, EC 1.5.1.2). Catalysed by pyrroline-5-carboxylate reductase: proC.
L-Ornithine => Putrescine. L-Ornithine <=> Putrescine + CO2 (R00670, EC 4.1.1.17). Catalysed by ornithine decarboxylase: SL003B_1311, SL003B_2999.
4-Aminobutyraldehyde => 4-Aminobutanoate. 4-Aminobutyraldehyde + NADP+ + H2O <=> 4-Aminobutanoate + NADPH + H+ (R01986, EC 1.2.1.3). Catalysed by aldehyde dehydrogenase (NAD+): SL003B_3527.
4-Aminobutyraldehyde => 4-Aminobutanoate. 4-Aminobutyraldehyde + NAD+ + H2O <=> 4-Aminobutanoate + NADH + H+ (R02549, EC 1.2.1.19, 1.2.1.3). Catalysed by aldehyde dehydrogenase (NAD+): SL003B_3527; aminobutyraldehyde dehydrogenase: SL003B_3841.
Putrescine => 4-Aminobutyraldehyde. Putrescine + Pyruvate <=> 4-Aminobutyraldehyde + L-Alanine (R08714, EC 2.6.1.113). Catalysed by putrescine---pyruvate transaminase: SL003B_3526.
Creatine => Urea + Sarcosine. Creatine + H2O <=> Sarcosine + Urea (R01566, EC 3.5.3.3). Catalysed by creatinase: SL003B_2641.
Creatinine <=> Creatine. Creatinine + H2O <=> Creatine (R01884, EC 3.5.2.10). Catalysed by creatinine amidohydrolase: SL003B_0784, SL003B_3129.
Creatinine => N-Methylhydantoin. Creatinine + H2O <=> N-Methylhydantoin + Ammonia (R02922, EC 3.5.4.21). Catalysed by cytosine/creatinine deaminase: SL003B_0794, SL003B_2461.
N-Methylhydantoin <=> N-Carbamoylsarcosine. ATP + N-Methylhydantoin + 2 H2O <=> ADP + Orthophosphate + N-Carbamoylsarcosine (R03187, EC 3.5.2.14). Catalysed by N-methylhydantoinase A: SL003B_3829, SL003B_0729; N-methylhydantoinase B: SL003B_3830, SL003B_0728.
L-Glutamate 5-semialdehyde => L-Glutamate. L-Glutamate 5-semialdehyde + NAD+ + H2O <=> L-Glutamate + NADH + H+ (R00245, EC 1.2.1.88). Catalysed by RHH-type transcriptional regulator, proline utilization regulon repressor / proline dehydrogenase / delta 1-pyrroline-5-carboxylate dehydrogenase: SL003B_3701.
(S)-1-Pyrroline-5-carboxylate => L-Glutamate. (S)-1-Pyrroline-5-carboxylate + NAD+ + 2 H2O <=> L-Glutamate + NADH + H+ (R00707, EC 1.2.1.88). Catalysed by RHH-type transcriptional regulator, proline utilization regulon repressor / proline dehydrogenase / delta 1-pyrroline-5-carboxylate dehydrogenase: SL003B_3701.
L-1-Pyrroline-3-hydroxy-5-carboxylate => Hydroxyproline. Hydroxyproline + NAD+ <=> L-1-Pyrroline-3-hydroxy-5-carboxylate + NADH + H+ (R03291, EC 1.5.1.2). Catalysed by pyrroline-5-carboxylate reductase: proC.
L-1-Pyrroline-3-hydroxy-5-carboxylate => Hydroxyproline. Hydroxyproline + NADP+ <=> L-1-Pyrroline-3-hydroxy-5-carboxylate + NADPH + H+ (R03293, EC 1.5.1.2). Catalysed by pyrroline-5-carboxylate reductase: proC.
L-4-Hydroxyglutamate semialdehyde => L-erythro-4-Hydroxyglutamate. L-erythro-4-Hydroxyglutamate + NADH + H+ <=> L-4-Hydroxyglutamate semialdehyde + NAD+ + H2O (R05051, EC 1.2.1.88). Catalysed by RHH-type transcriptional regulator, proline utilization regulon repressor / proline dehydrogenase / delta 1-pyrroline-5-carboxylate dehydrogenase: SL003B_3701.
L-erythro-4-Hydroxyglutamate => (4R)-4-Hydroxy-2-oxoglutarate. L-erythro-4-Hydroxyglutamate + 2-Oxoglutarate <=> (4R)-4-Hydroxy-2-oxoglutarate + L-Glutamate (R05052, EC 2.6.1.1). Catalysed by aspartate aminotransferase: aatA (SL003B_1249).
L-erythro-4-Hydroxyglutamate => (4R)-4-Hydroxy-2-oxoglutarate. D-Aspartate + (4R)-4-Hydroxy-2-oxoglutarate <=> Oxaloacetate + L-erythro-4-Hydroxyglutamate (R05053, EC 2.6.1.21). Catalysed by D-alanine transaminase: SL003B_2300.
L-1-Pyrroline-3-hydroxy-5-carboxylate => L-erythro-4-Hydroxyglutamate. L-1-Pyrroline-3-hydroxy-5-carboxylate + NAD+ + 2 H2O <=> L-erythro-4-Hydroxyglutamate + NADH + H+ (R04444, EC 1.2.1.88). Catalysed by RHH-type transcriptional regulator, proline utilization regulon repressor / proline dehydrogenase / delta 1-pyrroline-5-carboxylate dehydrogenase: SL003B_3701.
L-1-Pyrroline-3-hydroxy-5-carboxylate => L-erythro-4-Hydroxyglutamate. L-1-Pyrroline-3-hydroxy-5-carboxylate + NADP+ + 2 H2O <=> L-erythro-4-Hydroxyglutamate + NADPH + H+ (R04445, EC 1.2.1.88). Catalysed by RHH-type transcriptional regulator, proline utilization regulon repressor / proline dehydrogenase / delta 1-pyrroline-5-carboxylate dehydrogenase: SL003B_3701.

Compounds on the reference map, across all species
Peptide; S-Adenosyl-L-methionine; Pyruvate; L-Glutamate; Glyoxylate; L-Arginine; L-Ornithine; Urea; Putrescine; L-Proline; Agmatine; Sarcosine; p-Coumaroyl-CoA; Creatine; Spermidine; 4-Aminobutanoate; Feruloyl-CoA; 5-Aminopentanoate; N-Carbamoylputrescine; L-Aspartate 4-semialdehyde; Nitric oxide; 4-Aminobutyraldehyde; Guanidinoacetate; Spermine; D-Proline; Creatinine; Homocarnosine; 1,3-Diaminopropane; 4-Guanidinobutanoate; N-Carbamoylsarcosine; 5-Amino-2-oxopentanoic acid; S-Adenosylmethioninamine; Hydroxyproline; L-Glutamate 5-semialdehyde; N-Acetyl-L-glutamate 5-semialdehyde; Nopaline; Phosphocreatine; N-Methylhydantoin; 4-Guanidinobutanal; N-Acetylputrescine; 4-Acetamidobutanoate; 4-Guanidinobutanamide; Phosphoguanidinoacetate; L-Glutamyl 5-phosphate; N2-Succinyl-L-arginine; Norspermidine; N2-Succinyl-L-ornithine; 1-Pyrroline-2-carboxylate; 5-Guanidino-2-oxopentanoate; (S)-1-Pyrroline-5-carboxylate; Octopine; L-1-Pyrroline-3-hydroxy-5-carboxylate; trans-3-Hydroxy-L-proline; N-Succinyl-L-glutamate; N-Succinyl-L-glutamate 5-semialdehyde; N(omega)-Hydroxyarginine; N4-Acetylaminobutanal; L-4-Hydroxyglutamate semialdehyde; L-Arginine phosphate; (4R)-4-Hydroxy-2-oxoglutarate; L-erythro-4-Hydroxyglutamate; Feruloylputrescine; gamma-L-Glutamylputrescine; gamma-Glutamyl-gamma-aminobutyraldehyde; 4-(L-gamma-Glutamylamino)butanoate; Carboxyspermidine; Carboxynorspermidine; p-Coumaroylputrescine; cis-3-Hydroxy-L-proline

Modules complete in this genome
Proline biosynthesis, glutamate => proline (M00015)
Proline degradation, proline => glutamate (M00970)

Related pathways
Citrate cycle (TCA cycle); Arginine biosynthesis; Alanine, aspartate and glutamate metabolism; Glycine, serine and threonine metabolism; Cysteine and methionine metabolism; Lysine degradation; beta-Alanine metabolism; D-Amino acid metabolism; Glutathione metabolism; Glyoxylate and dicarboxylate metabolism; Butanoate metabolism; Pantothenate and CoA biosynthesis
